Organism: Streptococcus pluranimalium. Proteins placed by automatic annotation (unreviewed entries).

Sub-pathway: D-tagatose 6-phosphate from D-galactose 6-phosphate
Step 1 of 1: galactose-6-phosphate isomerase (EC 5.3.1.26). Genes: lacB (C0J00_08135, A0A2L0D5Y2), lacA (C0J00_08140, A0A2L0D664)
  aldehydo-D-galactose 6-phosphate = keto-D-tagatose 6-phosphate [RHEA:13033]

Pathway: D-galactose 6-phosphate degradation (carbohydrate metabolism) in Streptococcus pluranimalium.
